Regulon: AALP_AA2G124000 targets
Species: Arabis alpina
Database: PlantRegMap
Method: promoter motif matches that lie in conserved elements or pass the FunTFBS conservation filter

Targets with a functional binding site (FunTFBS) (10):
AALP_AA8G489500, AALP_AA8G245900, AALP_AA1G188100, AALP_AA2G106100, AALP_AA7G235700, AALP_AA5G280400, AALP_AA4G066000, AALP_AA7G139600, AALP_AA8G403500, AALP_AA7G157500

Targets with a motif in a conserved element (39):
AALP_AA1G053200 AALP_AA1G108000 AALP_AA1G118300 AALP_AA1G269600 AALP_AA2G110100 AALP_AA2G129600 AALP_AA2G159500 AALP_AA2G242900 AALP_AA2G246000 AALP_AA2G251700 AALP_AA3G036800 AALP_AA3G042900 AALP_AA3G099600 AALP_AA3G101200 AALP_AA4G018200 AALP_AA4G024500 AALP_AA4G056200 AALP_AA4G195900 AALP_AA4G228600 AALP_AA5G153800 AALP_AA5G178100 AALP_AA5G277700 AALP_AA6G081700 AALP_AA6G185600 AALP_AA6G200000
AALP_AA6G212800 AALP_AA6G257000 AALP_AA6G324100 AALP_AA6G342200 AALP_AA7G025300 AALP_AA7G077800 AALP_AA7G232400 AALP_AA7G243300 AALP_AA7G265500 AALP_AA8G204100 AALP_AA8G228600 AALP_AA8G314900 AALP_AA8G335700 AALP_AAs47561U001100
